# Selenocompound metabolism - Corynebacterium faecale
KEGG pathway cfac00450
Organism: Corynebacterium faecale (Prokaryotes > Bacteria > Actinomycetota > Corynebacterium)
The steps and any description are KEGG's general ones. This genome's genes are matched to them by orthology.
Class: Metabolism > Metabolism of other amino acids

Reactions:
- L-Selenocysteine => L-Alanine + Hydrogen selenide. L-Selenocysteine + Reduced acceptor <=> Hydrogen selenide + L-Alanine + Acceptor (R03599, EC 4.4.1.16). Catalysed by cysteine desulfurase / selenocysteine lyase: csd (CFAEC_07470).
- Selenate => Adenylyl selenate. ATP + Selenate <=> Diphosphate + Adenylyl selenate (R04929, EC 2.7.7.4). Catalysed by sulfate adenylyltransferase subunit 1: cysNC (CFAEC_12210); sulfate adenylyltransferase subunit 2: cysD (CFAEC_12215).
- L-Selenocysteine => L-Selenocystathionine. O-Phosphorylhomoserine + L-Selenocysteine <=> L-Selenocystathionine + Orthophosphate (R04944, EC 2.5.1.48). Catalysed by cystathionine gamma-synthase: metB (CFAEC_10710).
- L-Selenocystathionine => Selenohomocysteine. L-Selenocystathionine + H2O <=> Selenohomocysteine + Ammonia + Pyruvate (R04941, EC 4.4.1.13). Catalysed by cysteine-S-conjugate beta-lyase: patB (CFAEC_10170).
- Selenohomocysteine => L-Selenomethionine. Selenohomocysteine + 5-Methyltetrahydropteroyltri-L-glutamate <=> L-Selenomethionine + Tetrahydropteroyltri-L-glutamate (R09365, EC 2.1.1.13, 2.1.1.14). Catalysed by 5-methyltetrahydrofolate--homocysteine methyltransferase: metH (CFAEC_07275); 5-methyltetrahydropteroyltriglutamate--homocysteine methyltransferase: metE (CFAEC_05480).
- L-Selenomethionine => Selenomethionyl-tRNA(Met). ATP + L-Selenomethionine + tRNA(Met) <=> AMP + Diphosphate + Selenomethionyl-tRNA(Met) (R04773, EC 6.1.1.10). Catalysed by methionyl-tRNA synthetase: metG (CFAEC_03995).
- L-Selenocysteine => L-Selenocystathionine. O-Succinyl-L-homoserine + L-Selenocysteine <=> L-Selenocystathionine + Succinate (R04946, EC 2.5.1.48). Catalysed by cystathionine gamma-synthase: metB.
- Selenite => Hydrogen selenide. Hydrogen selenide + 3 NADP+ + 3 H2O <=> Selenite + 3 NADPH + 5 H+ (R03596, EC 1.8.1.9). Catalysed by thioredoxin reductase (NADPH): trxB2 (CFAEC_13570).
- Methylselenic acid => Methaneselenol. 2 NADPH + 2 H+ + Methylselenic acid <=> 2 NADP+ + 2 H2O + Methaneselenol (R09372, EC 1.8.1.9). Catalysed by thioredoxin reductase (NADPH): trxB2.

Other genes on the map:
- xecA1 (CFAEC_09210): 2-hydroxypropyl-CoM lyase
